Organism: Desulfoluna butyratoxydans. Proteins placed by automatic annotation (unreviewed entries).

Sub-pathway: phosphatidylethanolamine from CDP-diacylglycerol
Step 2 of 2: phosphatidylserine decarboxylase (EC 4.1.1.65). Genes: psd (MSL71_43430, A0A4U8YYN6)
  a 1,2-diacyl-sn-glycero-3-phospho-L-serine + H(+) = a 1,2-diacyl-sn-glycero-3-phosphoethanolamine + CO2 [RHEA:20828]

Pathway: phosphatidylethanolamine biosynthesis (phospholipid metabolism) in Desulfoluna butyratoxydans.
